L-proline biosynthesis in Mangrovibacillus cuniculi

Class: Amino-acid biosynthesis. Proteins placed by automatic annotation (unreviewed entries).

Sub-pathway: L-glutamate 5-semialdehyde from L-glutamate
Step 1 of 2: glutamate 5-kinase (EC 2.7.2.11). Genes: proB (G8O30_05810, A0A7S8CAQ5)
  L-glutamate + ATP = L-glutamyl 5-phosphate + ADP [RHEA:14877]
Step 2 of 2: glutamate-5-semialdehyde dehydrogenase (EC 1.2.1.41). Genes: proA (G8O30_05805, A0A7S8CAP5)
  L-glutamate 5-semialdehyde + phosphate + NADP(+) = L-glutamyl 5-phosphate + NADPH + H(+) [RHEA:19541]

Sub-pathway: L-glutamate 5-semialdehyde from L-ornithine
Step 1 of 1: ornithine aminotransferase (EC 2.6.1.13). Genes: rocD (G8O30_10415, A0A7S8HG24)
  a 2-oxocarboxylate + L-ornithine = L-glutamate 5-semialdehyde + an L-alpha-amino acid [RHEA:13877]

Sub-pathway: L-proline from L-glutamate 5-semialdehyde
Step 1 of 1: pyrroline-5-carboxylate reductase (EC 1.5.1.2). Genes: proC (G8O30_05815, A0A7S8CAP8), proC (G8O30_02075, A0A7S8HEG9)
  L-proline + NADP(+) = (S)-1-pyrroline-5-carboxylate + NADPH + 2 H(+) [RHEA:14109]
  L-proline + NAD(+) = (S)-1-pyrroline-5-carboxylate + NADH + 2 H(+) [RHEA:14105]
